# RNA biosynthesis > transcriptional regulation > transcription factor (CAMTA)

Organism: Trifolium pratense
Source: MapMan bin assignment (PLAZA 5.0)

Genes assigned to this bin (8):
TPR.G10453, TPR.G12697, TPR.G16847, TPR.G17064, TPR.G17790, TPR.G25235, TPR.G5767, TPR.G6210

Identifier: 15.5.26
Parent bin: RNA biosynthesis > transcriptional regulation
